Organism: Oryza alta
Source: MapMan bin assignment (PLAZA 5.0)

Genes assigned to this bin (2):
- GWHGAZTO001982
- GWHGAZTO023560

MapMan bin: Lipid metabolism > fatty acid biosynthesis > mitochondrial fatty acid synthase (mtFAS) system > malonyl-CoA:ACP transacylase (MCAT)
Identifier: 5.1.5.4
Parent bin: Lipid metabolism > fatty acid biosynthesis > mitochondrial fatty acid synthase (mtFAS) system
